Phytohormone action > cytokinin
Chenopodium quinoa, MapMan bin assignment (MapMan store resource 546)

Identifier: 11.4
Parent bin: Phytohormone action
Child terms with annotated genes: Phytohormone action > cytokinin > biosynthesis (20); Phytohormone action > cytokinin > perception and signal transduction (45); Phytohormone action > cytokinin > conjugation and degradation (44); Phytohormone action > cytokinin > transport (4)

Phytohormone action > cytokinin > biosynthesis (20):
- aur62038224-ra
- aur62035741-ra
- aur62009390-ra
- aur62040283-ra
- aur62023313-ra
- aur62036807-ra
- aur62035204-ra
- aur62040476-ra
- aur62039136-ra
- aur62008988-ra
- aur62039875-ra
- aur62033841-ra
- aur62027153-ra
- aur62009121-ra
- aur62012949-ra
- aur62041244-ra
- aur62023072-ra
- aur62037041-ra
- aur62030078-ra
- aur62006271-ra

Phytohormone action > cytokinin > perception and signal transduction (45):
aur62000230-ra, aur62000847-ra, aur62005550-ra, aur62005635-ra, aur62006576-ra, aur62008295-ra, aur62008733-ra, aur62009233-ra, aur62010751-ra, aur62010912-ra, aur62011809-ra, aur62011816-ra, aur62012124-ra, aur62012461-ra, aur62014324-ra, aur62015027-ra, aur62016155-ra, aur62021240-ra, aur62022204-ra, aur62024182-ra, aur62024654-ra, aur62024660-ra, aur62026310-ra, aur62026505-ra, aur62026867-ra,
aur62026868-ra, aur62028914-ra, aur62029085-ra, aur62031057-ra, aur62031585-ra, aur62031616-ra, aur62031642-ra, aur62031913-ra, aur62032655-ra, aur62032657-ra, aur62035070-ra, aur62036684-ra, aur62037180-ra, aur62037181-ra, aur62038873-ra, aur62039741-ra, aur62040233-ra, aur62040712-ra, aur62041216-ra, aur62042023-ra

Phytohormone action > cytokinin > conjugation and degradation (44):
aur62006116-ra, aur62009081-ra, aur62014467-ra, aur62019373-ra, aur62020585-ra, aur62024481-ra, aur62024482-ra, aur62024483-ra, aur62024484-ra, aur62024485-ra, aur62024488-ra, aur62024489-ra, aur62024490-ra, aur62024491-ra, aur62024492-ra, aur62024493-ra, aur62024495-ra, aur62024496-ra, aur62024497-ra, aur62024522-ra, aur62025143-ra, aur62026067-ra, aur62026068-ra, aur62026069-ra, aur62026070-ra,
aur62026074-ra, aur62026075-ra, aur62026076-ra, aur62026077-ra, aur62026078-ra, aur62026079-ra, aur62026080-ra, aur62026081-ra, aur62026082-ra, aur62026100-ra, aur62026101-ra, aur62026114-ra, aur62029062-ra, aur62030539-ra, aur62033730-ra, aur62033955-ra, aur62034531-ra, aur62036704-ra, aur62037248-ra

Phytohormone action > cytokinin > transport (4):
- aur62007753-ra
- aur62010471-ra
- aur62030428-ra
- aur62002944-ra
